Organism: Tsukamurella paurometabola DSM 20162. Proteins placed by automatic annotation (unreviewed entries).

Sub-pathway: D-fructose 6-phosphate from N-acetylneuraminate
Step 5 of 5: glucosamine-6-phosphate deaminase (EC 3.5.99.6). Genes: nagB (Tpau_0631, D5USY2)
  alpha-D-glucosamine 6-phosphate + H2O = beta-D-fructose 6-phosphate + NH4(+) [RHEA:12172]

Pathway: N-acetylneuraminate degradation (amino-sugar metabolism) in Tsukamurella paurometabola DSM 20162.
